Pathway: Teichoic acid biosynthesis - Pseudomonas inefficax
KEGG pathway pix00552
Organism: Pseudomonas inefficax (Prokaryotes > Bacteria > other Gammaproteobacteria > Pseudomonas)
Derived from the reference map by orthology, which does not show that the pathway is active here.
Only part of this genome's gene assignments is listed here.
Class: Metabolism > Glycan biosynthesis and metabolism

Teichoic acids (TAs) are a class of cell surface glycopolymers found in the cell wall of Gram-positive bacteria. They are anionic polymers consisting of glycerol phosphate (GroP) or ribitol phosphate (RboP) repeat units linked by phosphodiester bonds. There are two types of teichoic acids: wall teichoic acid (WTA), which is attached to peptidoglycan by a disaccharide linkage unit, and lipoteichoic acid (LTA), which is attached to the plasma membrane by the Glc-DAG anchor. The repat units of both WTA and LTA may further be modified by glycosyl residues and/or D-alanine esters, generating structural variations.

Reactions:
  di-trans,poly-cis-Undecaprenyl diphosphate => di-trans,poly-cis-Undecaprenyl phosphate. di-trans,poly-cis-Undecaprenyl diphosphate + H2O <=> di-trans,poly-cis-Undecaprenyl phosphate + Orthophosphate (R05627, EC 3.6.1.27). Catalysed by undecaprenyl-diphosphatase: RIN61_18585, RIN61_24335.
